1816693.3 (emmamglass/ProbioticsAndWomensHealth): Amino sugar and nucleotide sugar metabolism
Organism: Bacillus massiliglaciei
13 reactions and 17 genes.
The model file names no subsystems; reactions are grouped by the subsystem or pathway that their identifiers have in BiGG, VMH, KEGG or MetaCyc, so a group may be only a fragment of its pathway.
The model names genes by KEGG entries, such as pbut:DTO10_08920. These are probably homologs, not this organism's own genes.

- Chitobiose + H2O ⇌ 2 N-Acetyl-beta-D-glucosamine in the cytosol. chitobiose N-acetylglucosaminohydrolase (EC 3.2.1.52), encoded by pbut:DTO10_08920.
- CDP-4-dehydro-3,6-dideoxy-D-glucose + H2O + NAD ⇌ CDP-4-dehydro-6-deoxy-D-glucose + NADH + H+ in the cytosol. CDP-4-dehydro-3,6-dideoxy-D-glucose:NAD+ 3-oxydoreductase (EC 1.17.1.1), encoded by slim:SCL_2116.
- H2O + NADP + CDP-4-dehydro-3,6-dideoxy-D-glucose ⇌ NADPH + H+ + CDP-4-dehydro-6-deoxy-D-glucose in the cytosol. CDP-4-dehydro-3,6-dideoxy-D-glucose:NADP+ 3-oxydoreductase (EC 1.17.1.1), encoded by slim:SCL_2116.
- N-Acetylmuramate + Protein N-pros-phosphohistidine ⇌ 2-acetamido-3-O-[(1R)-1-carboxylatoethyl]-2-deoxy-6-O-phosphonato-beta-D-glucopyranose + Protein histidine in the cytosol. Protein-N(pai)-phosphohistidine:sugar N(pai)-phosphotransferase (EC 2.7.1.69), encoded by beo:BEH_12485.
- D-Glucosamine phosphate ⇌ D-Glucosamine1-phosphate in the cytosol. Phosphoglucosamine Mutase (EC 5.4.2.10), encoded by bmur:ABE28_000895.
- Acetyl-CoA + D-Glucosamine1-phosphate → CoA + H+ + N-Acetyl-D-glucosamine1-phosphate in the cytosol. Glucosamine-1-Phosphate N-Acetyltransferase (EC 2.3.1.157), encoded by bmur:ABE28_000225.
- N-Acetyl-D-glucosamine1-phosphate + UTP ⇌ PPi + UDP-N-acetylglucosamine in the cytosol. Udp-N-Acetylglucosamine Diphosphorylase (EC 2.7.7.23), encoded by bmur:ABE28_000225.
- UDP-N-acetylglucosamine + Phosphoenolpyruvate → UDP-N-acetylglucosamine enolpyruvate + Phosphate in the cytosol. Phosphoenolpyruvate:Udp-N-Acetyl-D-Glucosamine 1-Carboxyvinyl-Transferase (EC 2.5.1.7), encoded by dco:SAMEA4475696_1608 or pbut:DTO10_10860 or nbe:Back2_03000 or bsj:UP17_24070.
- UDP-MurNAc + NADP ⇌ NADPH + H+ + UDP-N-acetylglucosamine enolpyruvate in the cytosol. UDP-N-acetylmuramate:NADP+ oxidoreductase (EC 1.1.1.158, 1.3.1.98), encoded by bsj:UP17_07320.
- UDP-MurNAc + NAD ⇌ NADH + H+ + UDP-N-acetylglucosamine enolpyruvate in the cytosol. UDP-N-acetylmuramate:NADP+ oxidoreductase (EC 1.1.1.158, 1.3.1.98), encoded by bsj:UP17_07320.
- UDP-N-acetylglucosamine ⇌ UDP-N-acetyl-D-mannosamine in the cytosol. UDP-N-acetyl-D-glucosamine 2-epimerase (EC 5.1.3.14), encoded by pbut:DTO10_10710 or bson:S101395_00296 or bsj:UP17_22060 or srat:FY406_09975.
- H2O + 2 NAD + UDP-N-acetyl-D-mannosamine ⇌ UDP-N-acetyl-D-mannosaminouronate + 2 NADH + 3 H+ in the cytosol. UDP-N-acetyl-D-mannosamine:NAD+ 1-oxidoreductase (EC 1.1.1.-, 1.1.1.336), encoded by pbut:DTO10_08480.
- UDP-N-acetylglucosamine → UDP-2-acetamido-2,6-dideoxy-beta-L-arabino-4-hexulose + H2O in the cytosol. Udp-N-Acetylglucosamine Hydro-Lyase (Inverting; Udp-2-Acetamido-2,6-Dideoxy-Beta-L-Arabino-Hexos-4-Ulose-Forming) (EC 4.2.1.115), encoded by vil:CFK37_02100 or dal:Dalk_0626.